# Efferocytosis - Phanerochaete carnosa
KEGG pathway pco04148
Organism: Phanerochaete carnosa (Eukaryotes > Fungi > Basidiomycetes > Agaricomycetes)
The steps and any description are KEGG's general ones. This genome's genes are matched to them by orthology.
Class: Cellular Processes > Transport and catabolism

Interactions and regulation (reference wiring, genes placed by orthology)
  PHACADRAFT_259936 [DRS2] binds PHACADRAFT_256619 [TMEM30].
  PHACADRAFT_259936 [DRS2] changes state to Phosphatidylserine.
  PHACADRAFT_248102 [RAB5C] binds PHACADRAFT_252272 [VPS3] group (PHACADRAFT_252272 [VPS3], PHACADRAFT_178770 [VPS3], PHACADRAFT_96976 [VPS8], PHACADRAFT_205018 [VPS11], PHACADRAFT_193129 [VPS16], PHACADRAFT_247665 [VPS18], PHACADRAFT_135052 [VPS33A]).
  PHACADRAFT_253113 [DUSP2S] inhibits PHACADRAFT_171146 [ERK]/PHACADRAFT_247179 [ERK]/PHACADRAFT_252098 [ERK].
  PHACADRAFT_171146 [ERK]/PHACADRAFT_247179 [ERK]/PHACADRAFT_252098 [ERK] indirectly induces expression of PHACADRAFT_256444 [ATP2A].
  PHACADRAFT_143534 [PQLC2]/PHACADRAFT_262162 [PQLC2] changes state to L-Arginine.
  PHACADRAFT_205018 [VPS11] group (PHACADRAFT_205018 [VPS11], PHACADRAFT_193129 [VPS16], PHACADRAFT_247665 [VPS18], PHACADRAFT_135052 [VPS33A], PHACADRAFT_171437 [VPS39], PHACADRAFT_142974 [VPS41], PHACADRAFT_206282 [VPS41]) binds PHACADRAFT_50904 [RAB7A]/PHACADRAFT_247132 [RAB7A].

Genes
  PHACADRAFT_256300: hypothetical protein [K04718; EC 2.7.1.91]
  PHACADRAFT_171146: hypothetical protein [K04371; EC 2.7.11.24]
  PHACADRAFT_247179: hypothetical protein [K04371; EC 2.7.11.24]
  PHACADRAFT_252098: hypothetical protein [K04371; EC 2.7.11.24]
  PHACADRAFT_256444: hypothetical protein [K05853; EC 7.2.2.10]
  PHACADRAFT_248180: hypothetical protein [K04441; EC 2.7.11.24]
  PHACADRAFT_253113: hypothetical protein [K04459; EC 3.1.3.16, 3.1.3.48]
  PHACADRAFT_259936: hypothetical protein [K14802; EC 7.6.2.1]
  PHACADRAFT_256619: hypothetical protein [K26935]
  PHACADRAFT_134428: hypothetical protein [K04392]
  PHACADRAFT_248102: hypothetical protein [K07889]
  PHACADRAFT_252272: hypothetical protein [K20177]
  PHACADRAFT_178770: hypothetical protein [K20177]
  PHACADRAFT_96976: hypothetical protein [K20178]
  PHACADRAFT_205018: hypothetical protein [K20179]
  PHACADRAFT_193129: hypothetical protein [K20180]
  PHACADRAFT_247665: hypothetical protein [K20181]
  PHACADRAFT_135052: hypothetical protein [K20182]
  PHACADRAFT_171437: hypothetical protein [K20183]
  PHACADRAFT_142974: hypothetical protein [K20184]
  PHACADRAFT_206282: hypothetical protein [K20184]
  PHACADRAFT_50904: hypothetical protein [K07897; EC 3.6.5.2]
  PHACADRAFT_247132: hypothetical protein [K07897; EC 3.6.5.2]
  PHACADRAFT_143534: hypothetical protein [K23678]
  PHACADRAFT_262162: hypothetical protein [K23678]
  PHACADRAFT_255843: hypothetical protein [K01476; EC 3.5.3.1]
  PHACADRAFT_251754: hypothetical protein [K01581; EC 4.1.1.17]
  PHACADRAFT_168084: hypothetical protein [K00411; EC 7.1.1.8]
  PHACADRAFT_259672: hypothetical protein [K01052; EC 3.1.1.13]
